KBase model GCF_000993805.1: Arginine and proline metabolism
Organism: Infirmifilum uzonense
10 reactions and 5 genes.
The model file names no subsystems; reactions are grouped by the subsystem or pathway that their identifiers have in BiGG, VMH, KEGG or MetaCyc, so a group may be only a fragment of its pathway.

- L-Glutamate5-semialdehyde => H2O + H+ + 1-Pyrroline-5-carboxylate in the cytosol. L-glutamate 5-semialdehyde dehydratase (spontaneous), no gene assigned.
- NADP + L-Proline <=> NADPH + 2 H+ + 1-Pyrroline-5-carboxylate in the cytosol. L-Proline:NADP+ 5-oxidoreductase (EC 1.5.1.2), encoded by proC.
- NAD + L-Proline <=> NADH + 2 H+ + 1-Pyrroline-5-carboxylate in the cytosol. L-Proline:NAD+ 5-oxidoreductase (EC 1.5.1.2), encoded by proC.
- H2O + 4-Guanidinobutanamide => NH3 + 4-Guanidinobutanoate in the cytosol. 4-Guanidinobutanamide amidohydrolase (EC 3.5.1.4), encoded by MA03_RS03455.
- H2O + Agmatine => Urea + Putrescine in the cytosol. Agmatine amidinohydrolase (EC 3.5.3.11), encoded by speB.
- H2O + O2 + 2,3-diketo5-methylthio-1-phosphopentane => Phosphate + Formate + 2 H+ + 4-methylthio 2-oxobutyrate in the cytosol. 2,3-diketo-5-methylthio-1-phosphopentane degradation reaction, no gene assigned.
- 2-Oxoglutarate + N-Acetylornithine <=> L-Glutamate + 2-Acetamido-5-oxopentanoate in the cytosol. N2-Acetyl-L-ornithine:2-oxoglutarate aminotransferase (EC 2.6.1.11), encoded by MA03_RS06875.
- L-Glutamate + L-Glutamate5-semialdehyde => 2-Oxoglutarate + Ornithine in the cytosol. L-Ornithine:2-oxo-acid aminotransferase (EC 2.6.1.13), no gene assigned.
- Ornithine + Carbamoylphosphate => Phosphate + H+ + Citrulline in the cytosol. Carbamoyl-phosphate:L-ornithine carbamoyltransferase (EC 2.1.3.3), encoded by argF.
- Ornithine + H+ => CO2 + Putrescine in the cytosol. L-ornithine carboxy-lyase (putrescine-forming) (EC 4.1.1.17), no gene assigned.